One subsystem of Gut microbiome atlas model msp_0009, a genome-scale metabolic model of [Clostridium] bolteae (metagenomic species pangenome msp_0009): 25 reactions.
The model file names no subsystems; reactions are grouped by the subsystem or pathway that their identifiers have in BiGG, VMH, KEGG or MetaCyc, so a group may be only a fragment of its pathway.

- D-Serine => NH3 + Pyruvate in the cytosol. D-serine ammonia-lyase (EC 4.3.1.18), no gene assigned.
- ATP + L-Aspartate + H+ <=> ADP + 4-Phospho-L-aspartate in the cytosol. ATP:L-aspartate 4-phosphotransferase (EC 2.7.2.4), no gene assigned.
- NADP + Phosphate + L-Aspartate4-semialdehyde <=> NADPH + 4-Phospho-L-aspartate in the cytosol. L-Aspartate-4-semialdehyde:NADP+ oxidoreductase (phosphorylating) (EC 1.2.1.11), no gene assigned.
- H2O + O2 + Sarcosine => H2O2 + Glycine + Formaldehyde in the cytosol. Sarcosine:oxygen oxidoreductase (demethylating) (EC 1.5.3.1), no gene assigned.
- 2-Oxoglutarate + Glycine <=> L-Glutamate + Glyoxalate in the cytosol. Glycine:2-oxoglutarate aminotransferase (EC 2.6.1.4), no gene assigned.
- 2-Oxoglutarate + phosphoserine <=> L-Glutamate + 3-Phosphonooxypyruvate in the cytosol. 3-Phosphoserine:2-oxoglutarate aminotransferase (EC 2.6.1.52), no gene assigned.
- L-Glutamate + L-Aspartate4-semialdehyde <=> 2-Oxoglutarate + L-2,4-Diaminobutyrate in the cytosol. L-2,4-diaminobutyrate:2-oxoglutarate 4-aminotransferase (EC 2.6.1.76), no gene assigned.
- H+ + L-2,4-Diaminobutyrate => CO2 + 1,3-Propanediamine in the cytosol. L-2,4-diaminobutanoate carboxy-lyase (EC 4.1.1.86), no gene assigned.
- NADH + H+ + 3-Phosphonooxypyruvate => NAD + 3-Phosphoglycerate in the cytosol. 3-Phospho-D-glycerate:NAD+ 2-oxidoreductase (EC 1.1.1.95), no gene assigned.
- Glycine + Acetaldehyde => L-Threonine in the cytosol. L-Threonine acetaldehyde-lyase (EC 4.1.2.5), no gene assigned.
- L-Threonine => NH3 + 2-Oxobutyrate in the cytosol. L-threonine ammonia-lyase (EC 4.3.1.19), no gene assigned.
- H2O + Cystathionine <=> NH3 + L-Cysteine + 2-Oxobutyrate in the cytosol. L-Cystathionine Lysteine-lyase (deaminating) (EC 4.4.1.1), no gene assigned.
- H2O + Glycine + 5-10-Methylenetetrahydrofolate <=> L-Serine + Tetrahydrofolate in the cytosol. 5,10-Methylenetetrahydrofolate:glycine hydroxymethyltransferase (EC 2.1.2.1), no gene assigned.
- L-Serine => NH3 + Pyruvate in the cytosol. L-serine ammonia-lyase (EC 4.2.1.13, 4.3.1.15, 4.3.1.17, 4.3.1.19), no gene assigned.
- L-Serine + Indoleglycerol phosphate => H2O + L-Tryptophan + Glyceraldehyde3-phosphate in the cytosol. L-Serine hydro-lyase (adding indoleglycerol-phosphate) (EC 4.2.1.20), no gene assigned.
- L-Serine + CDP-diacylglycerol => CMP + H+ + ps_BS in the cytosol. CDPdiacylglycerol:L-serine 3-O-phosphatidyltransferase (EC 2.7.8.8), no gene assigned.
- Tetrahydrofolate + S-Aminomethyldihydrolipoylprotein <=> NH3 + 5-10-Methylenetetrahydrofolate + Dihydrolipolprotein in the cytosol. S-aminomethyldihydrolipoylprotein:(6S)-tetrahydrofolate (EC 2.1.2.10), no gene assigned.
- NAD + Dihydrolipolprotein <=> NADH + H+ + Lipoylprotein in the cytosol. dihydrolipoylprotein:NAD+ oxidoreductase (EC 1.8.1.4), no gene assigned.
- Glycine + H+ + Lipoylprotein => CO2 + S-Aminomethyldihydrolipoylprotein in the cytosol. glycine:lipoylprotein oxidoreductase (decarboxylating and (EC 1.4.4.2), no gene assigned.
- NADH + H+ + Hydroxypyruvate => NAD + Glycerate in the cytosol. D-Glycerate:NADP+ 2-oxidoreductase (EC 1.1.1.26, 1.1.1.29, 1.1.1.81), no gene assigned.
- NADPH + H+ + Hydroxypyruvate => NADP + Glycerate in the cytosol. D-Glycerate:NADP+ 2-oxidoreductase (EC 1.1.1.79, 1.1.1.81), no gene assigned.
- NADH + H+ + L-2-Amino-acetoacetate => NAD + L-Threonine in the cytosol. L-Threonine:NAD+ oxidoreductase (EC 1.1.1.103), no gene assigned.
- H2O + O-Phospho-L-homoserine => Phosphate + H+ + L-Threonine in the cytosol. O-Phospho-L-homoserine phospho-lyase (adding water) (EC 4.2.3.1, 4.2.99.2), no gene assigned.
- H2O + O2 + Aminoacetone => NH3 + H2O2 + 2-Oxopropanal in the cytosol. Aminoacetone:oxygen oxidoreductase(deaminating)(flavin-containing) (EC 1.4.3.4, 1.4.3.6, 1.4.3.21), no gene assigned.
- L-Allothreonine => Glycine + Acetaldehyde in the cytosol. L-Allothreonine acetaldehyde-lyase (EC 4.1.2.5), no gene assigned.

Subsystem: Glycine, serine and threonine metabolism